One subsystem of EMBL GEMs Azotobacter vinelandii CA, a genome-scale metabolic model of Azotobacter vinelandii CA: 33 reactions and 67 genes.
The model file names no subsystems; reactions are grouped by the subsystem or pathway that their identifiers have in BiGG, VMH, KEGG or MetaCyc, so a group may be only a fragment of its pathway.

1. ATP synthase (four protons for one ATP) (periplasm), EC 3.6.3.14
   ADP [cytosol] + Phosphate [cytosol] + 4 H+ [periplasm] => ATP [cytosol] + 3 H+ [cytosol] + H2O [cytosol]
   Genes: atpG and atpA and ACZ5DL_RS23750 and atpE and atpB and atpD and ACZ5DL_RS23770 and ACZ5DL_RS23745

2. Cytochrome oxidase bd (ubiquinol-8: 2 protons)
   2 H+ [cytosol] + 0.5 O2 [cytosol] + Ubiquinol-8 [cytosol] => H2O [cytosol] + Ubiquinone-8 [cytosol] + 2 H+ [extracellular space]
   Genes: cydB and ACZ5DL_RS14295

3. Cytochrome oxidase bd (ubiquinol-8: 2 protons) (periplasm)
   2 H+ [cytosol] + 0.5 O2 [cytosol] + Ubiquinol-8 [cytosol] => H2O [cytosol] + Ubiquinone-8 [cytosol] + 2 H+ [periplasm]
   Genes: (cydB and ACZ5DL_RS18495) or (cydB and ACZ5DL_RS14295)

4. Formate dehydrogenase (quinone-8: 2 protons), EC 1.2.2.1
   Formate [cytosol] + 3 H+ [cytosol] + Ubiquinone-8 [cytosol] => CO2 [cytosol] + Ubiquinol-8 [cytosol] + 2 H+ [extracellular space]
   Genes: fdnG and WP_012699070.1 and ACZ5DL_RS21770

5. Formate dehydrogenase (quinone-8) (periplasm)
   2 H+ [cytosol] + Ubiquinone-8 [cytosol] + Formate [periplasm] => Ubiquinol-8 [cytosol] + CO2 [periplasm] + H+ [periplasm]
   Genes: fdnG and WP_012699070.1 and ACZ5DL_RS21770

6. Formate dehydrogenase (quinone-8) (periplasm), EC 1.2.2.1
   2 H+ [cytosol] + Ubiquinone-8 [cytosol] + Formate [periplasm] => CO2 [cytosol] + Ubiquinol-8 [cytosol] + H+ [periplasm]
   Genes: fdnG and WP_012699070.1 and ACZ5DL_RS21770

7. Glucose dehydrogenase (ubiquinone-8 as acceptor) (periplasm)
   Ubiquinone-8 [cytosol] + D-Glucose [periplasm] + H2O [periplasm] => Ubiquinol-8 [cytosol] + D-Gluconate [periplasm] + H+ [periplasm]
   Genes: ACZ5DL_RS15735 or ACZ5DL_RS04815 or ACZ5DL_RS01460

8. Hydrogenase (ubiquinone-8: 2 protons)
   2 H+ [cytosol] + H2 [cytosol] + Ubiquinone-8 [cytosol] => Ubiquinol-8 [cytosol] + 2 H+ [extracellular space]
   Genes: cybH and ACZ5DL_RS24480 and ACZ5DL_RS24475

9. Hydrogenase (ubiquinone-8: 2 protons) (periplasm)
   2 H+ [cytosol] + H2 [cytosol] + Ubiquinone-8 [cytosol] => Ubiquinol-8 [cytosol] + 2 H+ [periplasm]
   Genes: cybH and ACZ5DL_RS24480 and ACZ5DL_RS24475

10. L-Lactate dehydrogenase (ubiquinone), EC 1.1.2.3
   L-Lactate + Ubiquinone-8 => Pyruvate + Ubiquinol-8  (cytosol)
   Genes: ACZ5DL_RS17910 or (ACZ5DL_RS03365 and ACZ5DL_RS03360 and ACZ5DL_RS03355)

11. NADH dehydrogenase (ubiquinone-8 & 3 protons) (periplasm), EC 1.6.5.3
   4 H+ [cytosol] + Nicotinamide adenine dinucleotide - reduced [cytosol] + Ubiquinone-8 [cytosol] => Nicotinamide adenine dinucleotide [cytosol] + Ubiquinol-8 [cytosol] + 3 H+ [periplasm]
   Genes: ACZ5DL_RS10345 and ACZ5DL_RS10340 and nuoC and nuoE and nuoF and nuoG and nuoH and nuoI and nuoJ and nuoK and nuoL and nuoM and nuoN

12. NADH dehydrogenase (ubiquinone-8 )
   H+ + Nicotinamide adenine dinucleotide - reduced + Ubiquinone-8 => Nicotinamide adenine dinucleotide + Ubiquinol-8  (cytosol)
   Genes: ACZ5DL_RS18070 or ACZ5DL_RS00495

13. NADPH Quinone Reductase (Ubiquinone-8)
   H+ + Nicotinamide adenine dinucleotide phosphate - reduced + Ubiquinone-8 => Nicotinamide adenine dinucleotide phosphate + Ubiquinol-8  (cytosol)
   Genes: ACZ5DL_RS23495 or ACZ5DL_RS07795 or ACZ5DL_RS01830

14. NAD transhydrogenase, EC 1.6.1.3
   Nicotinamide adenine dinucleotide + Nicotinamide adenine dinucleotide phosphate - reduced => Nicotinamide adenine dinucleotide - reduced + Nicotinamide adenine dinucleotide phosphate  (cytosol)
   Genes: sthA or (ACZ5DL_RS22715 and ACZ5DL_RS22705)

15. Nitrite Reductase (NADH), EC 1.7.1.4
   5 H+ + 3 Nicotinamide adenine dinucleotide - reduced + Nitrite => 2 H2O + 3 Nicotinamide adenine dinucleotide + Ammonium  (cytosol)
   Genes: nirD and nirB

16. Succinate dehydrogenase (irreversible)
   Ubiquinone-8 + Succinate => Fumarate + Ubiquinol-8  (cytosol)
   Genes: sdhD and ACZ5DL_RS09730 and sdhA and WP_072432564.1

17. NAD(P) transhydrogenase, EC 1.6.1.1
   Nicotinamide adenine dinucleotide - reduced [cytosol] + Nicotinamide adenine dinucleotide phosphate [cytosol] + 2 H+ [extracellular space] => 2 H+ [cytosol] + Nicotinamide adenine dinucleotide [cytosol] + Nicotinamide adenine dinucleotide phosphate - reduced [cytosol]
   Genes: ACZ5DL_RS22715 and ACZ5DL_RS22705

18. NAD(P) transhydrogenase (periplasm), EC 1.6.1.1
   Nicotinamide adenine dinucleotide - reduced [cytosol] + Nicotinamide adenine dinucleotide phosphate [cytosol] + 2 H+ [periplasm] => 2 H+ [cytosol] + Nicotinamide adenine dinucleotide [cytosol] + Nicotinamide adenine dinucleotide phosphate - reduced [cytosol]
   Genes: ACZ5DL_RS22715 and ACZ5DL_RS22705

19. Thioredoxin reductase (NADPH), EC 1.8.1.9
   H+ + Nicotinamide adenine dinucleotide phosphate - reduced + Oxidized thioredoxin => Nicotinamide adenine dinucleotide phosphate + Reduced thioredoxin  (cytosol)
   Genes: ahpF or trxB or trxC or (trxA and trxB) or (trxB and trxA)

20. CYO1b
   0.5 O2 + 2 Ferrocytochrome c C42H53FeN8O6S2 => H2O + 2 Ferricytochrome c  (cytosol)
   Genes: (ACZ5DL_RS23115 and ACZ5DL_RS23110 and ctaD and coxB) or (ccoP and ACZ5DL_RS14245 and ccoO and ccoN)

21. CYO1 KT
   2 H+ [cytosol] + Ubiquinol-8 [cytosol] + 2 Ferricytochrome c [cytosol] => Ubiquinone-8 [cytosol] + 2 H+ [periplasm] + 2 Ferrocytochrome c C42H53FeN8O6S2 [cytosol]
   Genes: ACZ5DL_RS17565 and ACZ5DL_RS17560 and petA

22. Cytochrome oxidase bd (menaquinol-8: 2 protons) (periplasm)
   2 H+ [cytosol] + Menaquinol 8 [cytosol] + 0.5 O2 [cytosol] => H2O [cytosol] + Menaquinone 8 [cytosol] + 2 H+ [periplasm]
   Genes: cydB and ACZ5DL_RS14295

23. Formate Dehydrogenase (menaquinone-8: 2 protons), EC 1.2.2.1
   Formate [cytosol] + 3 H+ [cytosol] + Menaquinone 8 [cytosol] => CO2 [cytosol] + Menaquinol 8 [cytosol] + 2 H+ [extracellular space]
   Genes: fdnG and WP_012699070.1 and ACZ5DL_RS21770

24. Formate Dehydrogenase (menaquinone-8) (periplasm)
   2 H+ [cytosol] + Menaquinone 8 [cytosol] + Formate [periplasm] => Menaquinol 8 [cytosol] + CO2 [periplasm] + H+ [periplasm]
   Genes: fdnG and WP_012699070.1 and ACZ5DL_RS21770

25. Formate Dehydrogenase (menaquinone-8) (periplasm), EC 1.2.2.1
   2 H+ [cytosol] + Menaquinone 8 [cytosol] + Formate [periplasm] => CO2 [cytosol] + Menaquinol 8 [cytosol] + H+ [periplasm]
   Genes: fdnG and WP_012699070.1 and ACZ5DL_RS21770

26. Hydrogenase (menaquinone8: 2 protons) (periplasm)
   2 H+ [cytosol] + H2 [cytosol] + Menaquinone 8 [cytosol] => Menaquinol 8 [cytosol] + 2 H+ [periplasm]
   Genes: cybH and ACZ5DL_RS24480 and ACZ5DL_RS24475

27. L-Lactate dehydrogenase (menaquinone), EC 1.1.2.3
   L-Lactate + Menaquinone 8 => Menaquinol 8 + Pyruvate  (cytosol)
   Genes: ACZ5DL_RS17910 or (ACZ5DL_RS03365 and ACZ5DL_RS03360 and ACZ5DL_RS03355)

28. NADH dehydrogenase (menaquinone-8 & 0 protons)
   H+ + Menaquinone 8 + Nicotinamide adenine dinucleotide - reduced => Menaquinol 8 + Nicotinamide adenine dinucleotide  (cytosol)
   Genes: wrbA

29. NADPH Quinone Reductase (Menaquinone-8)
   H+ + Menaquinone 8 + Nicotinamide adenine dinucleotide phosphate - reduced => Menaquinol 8 + Nicotinamide adenine dinucleotide phosphate  (cytosol)
   Genes: wrbA or ACZ5DL_RS01830

30. Hydrogenase (Demethylmenaquinone-8: 2 protons), EC 1.18.99.1
   2-Demethylmenaquinone 8 [cytosol] + 2 H+ [cytosol] + H2 [cytosol] => 2-Demethylmenaquinol 8 [cytosol] + 2 H+ [extracellular space]
   Genes: cybH and ACZ5DL_RS24480 and ACZ5DL_RS24475

31. Trimethylamine N-oxide reductase (demethylmenaquinol 8)
   2-Demethylmenaquinol 8 [cytosol] + H+ [extracellular space] + Trimethylamine N-oxide [extracellular space] => 2-Demethylmenaquinone 8 [cytosol] + H2O [extracellular space] + Trimethylamine [extracellular space]

32. Hydrogenase (Demethylmenaquinone-8: 2 protons) (periplasm), EC 1.18.99.1
   2-Demethylmenaquinone 8 [cytosol] + 2 H+ [cytosol] + H2 [cytosol] => 2-Demethylmenaquinol 8 [cytosol] + 2 H+ [periplasm]
   Genes: cybH and ACZ5DL_RS24480 and ACZ5DL_RS24475

33. NADPH Quinone Reductase (2-Demethylmenaquinone-8)
   2-Demethylmenaquinone 8 + H+ + Nicotinamide adenine dinucleotide phosphate - reduced => 2-Demethylmenaquinol 8 + Nicotinamide adenine dinucleotide phosphate  (cytosol)
   Genes: ACZ5DL_RS01830

Genes: atpG, atpA, ACZ5DL_RS23750, atpE, atpB, atpD, ACZ5DL_RS23770, ACZ5DL_RS23745, ACZ5DL_RS23115, ACZ5DL_RS23110, ctaD, coxB, ccoP, ACZ5DL_RS14245, ccoO, ccoN, ACZ5DL_RS17565, ACZ5DL_RS17560, petA, cydB, ACZ5DL_RS14295, ACZ5DL_RS18495, fdnG, WP_012699070.1, ACZ5DL_RS21770, ACZ5DL_RS15735, ACZ5DL_RS04815, ACZ5DL_RS01460, cybH, ACZ5DL_RS24480, ACZ5DL_RS24475, ACZ5DL_RS17910, ACZ5DL_RS03365, ACZ5DL_RS03360, ACZ5DL_RS03355, wrbA, ACZ5DL_RS10345, ACZ5DL_RS10340, nuoC, nuoE, nuoF, nuoG, nuoH, nuoI, nuoJ, nuoK, nuoL, nuoM, nuoN, ACZ5DL_RS18070, ACZ5DL_RS00495, ACZ5DL_RS23495, ACZ5DL_RS07795, ACZ5DL_RS01830, sthA, ACZ5DL_RS22715, ACZ5DL_RS22705, nirD, nirB, sdhD, ACZ5DL_RS09730, sdhA, WP_072432564.1, ahpF, trxB, trxC, trxA

Subsystem: Oxidative Phosphorylation